Nitrogen metabolism in Paenibacillus curdlanolyticus YK9
Subsystem of EMBL GEMs Paenibacillus curdlanolyticus YK9, a genome-scale metabolic model of Paenibacillus curdlanolyticus YK9. It holds 6 reactions and 2 genes.
The model file names no subsystems; reactions are grouped by the subsystem or pathway that their identifiers have in BiGG, VMH, KEGG or MetaCyc, so a group may be only a fragment of its pathway.

reaction | equation | compartment | EC | gene rule | PMID
ALLTN: Allantoinase | Allantoin + H2O -> Allantoate + H+ | cytosol | 3.5.2.5 | WP_006039830.1 | -
NODOx: Nitric oxide dioxygenase | NADH + 2 Nitric oxide + 2 O2 -> H+ + NAD+ + 2 Nitrate | cytosol | 1.14.12.17 | WP_006040182.1 | -
NODOy: Nitric oxide dioxygenase | NADPH + 2 Nitric oxide + 2 O2 -> H+ + NADP+ + 2 Nitrate | cytosol | 1.14.12.17 | WP_006040182.1 | -
NTRIR3pp: Nitrite Reductase (Ubiquinole-8, periplasm) | 3 Ubiquinol-8 [cytosol] + 2 H+ [periplasm] + Nitrite [periplasm] -> 3 Ubiquinone-8 [cytosol] + 2 H2O [periplasm] + Ammonium [periplasm] | several | - | - | -
NTRIR4pp: Nitrite Reductase (Menaquinole-8, periplasm) | 3 Menaquinol 8 [cytosol] + 2 H+ [periplasm] + Nitrite [periplasm] -> 3 Menaquinone 8 [cytosol] + 2 H2O [periplasm] + Ammonium [periplasm] | several | - | - | -
UGLYCH: Ureidoglycolate hydrolase | 2 H+ + H2O + (-)-Ureidoglycolate -> CO2 + Glyoxylate + 2 Ammonium | cytosol | 3.5.3.19 | - | -